Cationic antimicrobial peptide (CAMP) resistance - Chroococcidiopsis thermalis
KEGG pathway cthe01503
Organism: Chroococcidiopsis thermalis (Prokaryotes > Bacteria > Cyanobacteriota > Chroococcidiopsis)
Derived from the reference map by orthology, which does not show that the pathway is active here.
Class: Human Diseases > Drug resistance: antimicrobial

Interactions and regulation (reference wiring, genes placed by orthology)
  Chro_0698 [prtC]/Chro_0699 [prtC] inhibits LL-37.
  Chro_2264 [lpxA] activates KDO2-lipid A.

Genes
  Chro_0698: lipolytic protein G-D-S-L family [K01406; EC 3.4.24.40]
  Chro_0699: lipolytic protein G-D-S-L family [K01406; EC 3.4.24.40]
  Chro_4709: cell wall hydrolase/autolysin [K01448; EC 3.5.1.28]
  Chro_0650: N-acetylmuramoyl-L-alanine amidase [K01448; EC 3.5.1.28]
  Chro_4003: hypothetical protein [K04771; EC 3.4.21.107]
  Chro_4004: peptidase S1 and S6, chymotrypsin/Hap [K04771; EC 3.4.21.107]
  Chro_4161: peptidase S1 and S6, chymotrypsin/Hap [K04771; EC 3.4.21.107]
  Chro_0084: peptidase S1 and S6 chymotrypsin/Hap [K04771; EC 3.4.21.107]
  Chro_2264: acyl-(acyl-carrier-protein)--UDP-N-acetylglucosamine O-acyltransferase [K00677; EC 2.3.1.129]
  Chro_5930: hypothetical protein [K14205; EC 2.3.2.3]
